Riboflavin biosynthesis in Clostridium sartagoforme AAU1

Class: Cofactor biosynthesis. Proteins placed by automatic annotation (unreviewed entries).

Sub-pathway: 2-hydroxy-3-oxobutyl phosphate from D-ribulose 5-phosphate
Step 1 of 1: 3,4-dihydroxy-2-butanone-4-phosphate synthase (EC 4.1.99.12); GTP cyclohydrolase II (EC 3.5.4.25). Genes: ribBA (A500_11549, R9C6M2)
  D-ribulose 5-phosphate = (2S)-2-hydroxy-3-oxobutyl phosphate + formate + H(+) [RHEA:18457]
  GTP + 4 H2O = 2,5-diamino-6-hydroxy-4-(5-phosphoribosylamino)-pyrimidine + formate + 2 phosphate + 3 H(+) [RHEA:23704]

Sub-pathway: 5-amino-6-(D-ribitylamino)uracil from GTP
Step 2 of 4: diaminohydroxyphosphoribosylaminopyrimidine deaminase (EC 3.5.4.26); 5-amino-6-(5-phosphoribosylamino)uracil reductase (EC 1.1.1.193). Genes: A500_11539 (R9CCI8)
  2,5-diamino-6-hydroxy-4-(5-phosphoribosylamino)-pyrimidine + H2O + H(+) = 5-amino-6-(5-phospho-D-ribosylamino)uracil + NH4(+) [RHEA:21868]
  5-amino-6-(5-phospho-D-ribitylamino)uracil + NADP(+) = 5-amino-6-(5-phospho-D-ribosylamino)uracil + NADPH + H(+) [RHEA:17845]

Sub-pathway: riboflavin from 2-hydroxy-3-oxobutyl phosphate and 5-amino-6-(D-ribitylamino)uracil
Step 1 of 2: 6,7-dimethyl-8-ribityllumazine synthase (EC 2.5.1.78). Genes: ribH (A500_11554, R9C6D3)
  (2S)-2-hydroxy-3-oxobutyl phosphate + 5-amino-6-(D-ribitylamino)uracil = 6,7-dimethyl-8-(1-D-ribityl)lumazine + phosphate + 2 H2O + H(+) [RHEA:26152]
